Gut microbiome atlas model msp_0658: Retinol metabolism
Organism: unclassified Bacteroides (metagenomic species pangenome msp_0658)
4 reactions.
The model file names no subsystems; reactions are grouped by the subsystem or pathway that their identifiers have in BiGG, VMH, KEGG or MetaCyc, so a group may be only a fragment of its pathway.

- NADPH + H+ + Retinal → NADP + Retinol in the cytosol. retinol: NADP+ oxidoreductase (EC 1.1.1.-, 1.1.1.300), no gene assigned.
- Retinol + Lecithin ⇌ 3-Lysolecithin + Retinyl ester in the cytosol. phosphatidylcholine:retinol O-acyltransferase (EC 2.3.1.135), no gene assigned.
- 11-cis-Retinol + Palmitoylphosphatidylcholine ⇌ 11-cis-Retinyl palmitate + 3-Lysolecithin in the cytosol. phosphatidylcholine:retinol O-acyltransferase (EC 2.3.1.135), no gene assigned.
- NADP + 9-cis-Retinol ⇌ NADPH + H+ + 9-cis-Retinal in the cytosol. rxn11894 (EC 1.1.1.-), no gene assigned.